Menaquinone biosynthesis in Aliamphritea ceti KCTC 42154

Genome GCF_024347215.1 (Gammaproteobacteria); 6 of 12 orthologous groups present.

- MenH, 2-succinyl-6-hydroxy-2,4-cyclohexadiene-1-carboxylate synthase (COG0596; EC 4.2.99.20): OCU49_RS00120 (WP_261842998.1, 259 aa), OCU49_RS03375 (WP_261843623.1, 279 aa), OCU49_RS05990 (WP_261844071.1, 263 aa), OCU49_RS06015 (WP_261844076.1, 254 aa), OCU49_RS07250 (WP_261844312.1, 282 aa), OCU49_RS08050 (WP_261844462.1, 351 aa), OCU49_RS08915 (WP_261844626.1, 286 aa), OCU49_RS09250 (WP_261844692.1, 286 aa), OCU49_RS09595 (WP_261844761.1, 289 aa), OCU49_RS11575 (WP_069945384.1, 291 aa), OCU49_RS12000 (WP_261840808.1, 260 aa), OCU49_RS14155 (WP_261841215.1, 341 aa), OCU49_RS17915 (WP_261841927.1, 277 aa), OCU49_RS18965 (WP_261842116.1, 316 aa)
- MenE/FadK, O-succinylbenzoic acid-CoA ligase (COG0318; EC 6.2.1.26): OCU49_RS00100 (WP_261842994.1, 542 aa), OCU49_RS03265 (WP_261843601.1, 521 aa), OCU49_RS08675 (WP_261844583.1, 1156 aa), OCU49_RS09610 (WP_261844764.1, 542 aa), OCU49_RS12010 (WP_261840810.1, 555 aa), OCU49_RS15625 (WP_261841486.1, 566 aa), OCU49_RS23485 (WP_261842937.1, 542 aa)
- FadM, 1,4-dihydroxy-2-naphthoyl-CoA hydrolase (COG0824; EC 3.1.2.28): OCU49_RS02095 (WP_261843377.1, 177 aa), OCU49_RS06315 (WP_261844135.1, 489 aa), OCU49_RS06425 (WP_261844157.1, 133 aa), OCU49_RS15050 (WP_261841374.1, 168 aa), OCU49_RS18990 (WP_261842121.1, 143 aa), OCU49_RS21270 (WP_261842537.1, 130 aa)
- MenA, 1,4-dihydroxy-2-naphthoate polyprenyltransferase (COG1575; EC 2.5.1.74): OCU49_RS18020 (WP_261841946.1, 280 aa)
- Add, 6-amino-6-deoxyfutalosine deaminase (COG1816; EC 3.5.4.40): OCU49_RS09515 (WP_261844745.1, 334 aa)
- MtnN, Futalosine hydrolase (COG0775; EC 3.2.2.26): OCU49_RS13000 (WP_261841001.1, 250 aa)
Not found in this genome: MenF (COG1169), MenD (COG1165), MenC (COG1441), MenB (COG0447), MqnA (COG1427), MqnD (COG2107)
